Fluorobenzoate degradation - Aeromonas simiae
KEGG pathway asim00364
Organism: Aeromonas simiae (Prokaryotes > Bacteria > other Gammaproteobacteria > Aeromonas)
Derived from the reference map by orthology, which does not show that the pathway is active here.
Class: Metabolism > Xenobiotics biodegradation and metabolism

## Reactions
* 2-Fluorobenzoate => 2-Fluorocyclohexadiene-cis,cis-1,2-diol-1-carboxylate. 2-Fluorobenzoate + NADH + H+ + Oxygen <=> 2-Fluorocyclohexadiene-cis,cis-1,2-diol-1-carboxylate + NAD+ (R08100, EC 1.14.12.10). Catalysed by benzoate/toluate 1,2-dioxygenase subunit alpha: FE240_08785; benzoate/toluate 1,2-dioxygenase subunit beta: benB (FE240_08790); benzoate/toluate 1,2-dioxygenase reductase component: FE240_08795.
* 2-Fluorobenzoate => 6-Fluorocyclohexadiene-cis,cis-1,2-diol-1-carboxylate. 2-Fluorobenzoate + NADH + H+ + Oxygen <=> 6-Fluorocyclohexadiene-cis,cis-1,2-diol-1-carboxylate + NAD+ (R08101, EC 1.14.12.10). Catalysed by benzoate/toluate 1,2-dioxygenase subunit alpha: FE240_08785; benzoate/toluate 1,2-dioxygenase subunit beta: benB; benzoate/toluate 1,2-dioxygenase reductase component: FE240_08795.
* 3-Fluorobenzoate => 3-Fluorocyclohexadiene-cis,cis-1,2-diol-1-carboxylate. 3-Fluorobenzoate + NADH + Oxygen + H+ <=> 3-Fluorocyclohexadiene-cis,cis-1,2-diol-1-carboxylate + NAD+ (R08108, EC 1.14.12.10). Catalysed by benzoate/toluate 1,2-dioxygenase subunit alpha: FE240_08785; benzoate/toluate 1,2-dioxygenase subunit beta: benB; benzoate/toluate 1,2-dioxygenase reductase component: FE240_08795.
* 3-Fluorocyclohexadiene-cis,cis-1,2-diol-1-carboxylate => 3-Fluorocatechol. 3-Fluorocyclohexadiene-cis,cis-1,2-diol-1-carboxylate + NAD+ <=> 3-Fluorocatechol + NADH + CO2 + H+ (R08111, EC 1.3.1.25). Catalysed by dihydroxycyclohexadiene carboxylate dehydrogenase: FE240_08800.
* 3-Fluorobenzoate => 5-Fluorocyclohexadiene-cis,cis-1,2-diol-1-carboxylate. 3-Fluorobenzoate + NADH + H+ + Oxygen <=> 5-Fluorocyclohexadiene-cis,cis-1,2-diol-1-carboxylate + NAD+ (R08109, EC 1.14.12.10). Catalysed by benzoate/toluate 1,2-dioxygenase subunit alpha: FE240_08785; benzoate/toluate 1,2-dioxygenase subunit beta: benB; benzoate/toluate 1,2-dioxygenase reductase component: FE240_08795.
* 5-Fluorocyclohexadiene-cis,cis-1,2-diol-1-carboxylate => 4-Fluorocatechol. 5-Fluorocyclohexadiene-cis,cis-1,2-diol-1-carboxylate + NAD+ <=> 4-Fluorocatechol + NADH + CO2 + H+ (R08112, EC 1.3.1.25). Catalysed by dihydroxycyclohexadiene carboxylate dehydrogenase: FE240_08800.
* 4-Fluorobenzoate => 4-Fluorocyclohexadiene-cis,cis-1,2-diol-1-carboxylate. 4-Fluorobenzoate + NADH + H+ + Oxygen <=> 4-Fluorocyclohexadiene-cis,cis-1,2-diol-1-carboxylate + NAD+ (R08110, EC 1.14.12.10). Catalysed by benzoate/toluate 1,2-dioxygenase subunit alpha: FE240_08785; benzoate/toluate 1,2-dioxygenase subunit beta: benB; benzoate/toluate 1,2-dioxygenase reductase component: FE240_08795.
* 4-Fluorocyclohexadiene-cis,cis-1,2-diol-1-carboxylate => 4-Fluorocatechol. 4-Fluorocyclohexadiene-cis,cis-1,2-diol-1-carboxylate + NAD+ <=> 4-Fluorocatechol + NADH + CO2 + H+ (R08113, EC 1.3.1.25). Catalysed by dihydroxycyclohexadiene carboxylate dehydrogenase: FE240_08800.
